# Cytoskeleton organisation > nuclear dynamics > nuclear movement > SUN-WIP cytoskeleton-nucleoskeleton-linker complex > inner nuclear envelope component Cter-SUN

Organism: Chenopodium quinoa
Source: MapMan bin assignment (MapMan store resource 546)

Genes assigned to this bin (2):
- aur62034111-ra
- aur62041279-ra

Identifier: 20.4.2.1.1
Parent bin: Cytoskeleton organisation > nuclear dynamics > nuclear movement > SUN-WIP cytoskeleton-nucleoskeleton-linker complex
